Cationic antimicrobial peptide (CAMP) resistance - Sphingomonas xanthus
KEGG pathway sxa01503
Organism: Sphingomonas xanthus (Prokaryotes > Bacteria > Alphaproteobacteria > Sphingomonas)
Derived from the reference map by orthology, which does not show that the pathway is active here.
Class: Human Diseases > Drug resistance: antimicrobial

## Interactions and regulation (reference wiring, genes placed by orthology)
  Key: -> activation, -| inhibition, => induced expression, =| repressed expression, --- binding, -+- dissociation, ..> indirect effect, -/- lost interaction, ... state change.
  FMM02_07550 [acrA] --- FMM02_07545 [acrB]
  the complex of FMM02_07550 [acrA] + FMM02_07545 [acrB] --- FMM02_08590 [tolC]

## Genes
  FMM02_02935: N-acetylmuramoyl-L-alanine amidase [K01448; EC 3.5.1.28]
  FMM02_04005: Do family serine endopeptidase [K04771; EC 3.4.21.107]
  FMM02_06830: peptidylprolyl isomerase [K03767; EC 5.2.1.8]
  FMM02_07550: efflux RND transporter periplasmic adaptor subunit [K03585]
  FMM02_07545: efflux RND transporter permease subunit [K18138]
  FMM02_08590: TolC family outer membrane protein [K12340]
